Clusters of the STRING functional association network
Organism: Ooceraea biroi

Mixed, incl. Leukotriene receptors, and Gustatory receptor: X777_12829 (Uncharacterized protein); X777_12828 (Uncharacterized protein); X777_07002 (Gustatory receptor); X777_04396 (Neuropilin and tolloid-like protein); DMN91_002807 (Solute carrier family 46 member); X777_01937 (GTP-binding protein REM)
Mixed, incl. T-box superfamily, and Rab protein signal transduction: X777_15607 (Uncharacterized protein); DMN91_005323 (Uncharacterized protein); X777_15653 (T-box transcription factor TBX1); X777_14065 (Uncharacterized protein); DMN91_001140 (Motor neuron and pancreas homeobox protein); X777_13226 (Uncharacterized protein); X777_11663 (Uncharacterized protein); X777_09895 (Uncharacterized protein); X777_09747 (Twist-related protein); X777_09522 (Uncharacterized protein); DMN91_006697 (BarH-like 1 homeobox protein); X777_06977 (DNA-binding protein D-ETS-3); DMN91_007916 (Protein sister of odd and bowel); X777_06700 (RNase H domain-containing protein); X777_07378 (Uncharacterized protein); X777_05861 (Uncharacterized protein); X777_06778 (Protein bowel); DMN91_001310 (Homeobox protein goosecoid); DMN91_004974 (Uncharacterized protein); X777_04352 (UHRF1-binding protein 1-like protein); X777_03828 (Homeobox protein HMX3); X777_04785 (CD63 antigen); DMN91_001323 (Dystrobrevin beta); X777_03322 (Mitochondrial 2-oxodicarboxylate carrier); X777_03964 (Radial spoke head protein 3-like protein); X777_16939 (T-box transcription factor TBX20); X777_16945 (T-box transcription factor TBX20); X777_16942 (Uncharacterized protein); X777_16940 (T-box protein H15); X777_15921 (TBC domain-containing protein kinase-like protein); X777_16946 (T-box protein H15); X777_13509 (BESS domain-containing protein); X777_12029 (Mic1 domain-containing protein); X777_07823 (Segmentation protein paired); X777_12048 (KLRAQ motif-containing protein); DMN91_010737 (Histone H4 transcription factor)
Mixed, incl. Rab protein signal transduction, and Homeobox, conserved site: X777_15607 (Uncharacterized protein); DMN91_005323 (Uncharacterized protein); X777_15653 (T-box transcription factor TBX1); X777_14065 (Uncharacterized protein); X777_11663 (Uncharacterized protein); X777_09895 (Uncharacterized protein); X777_09522 (Uncharacterized protein); DMN91_006697 (BarH-like 1 homeobox protein); DMN91_007916 (Protein sister of odd and bowel); X777_06700 (RNase H domain-containing protein); X777_07378 (Uncharacterized protein); X777_05861 (Uncharacterized protein); X777_06778 (Protein bowel); DMN91_001310 (Homeobox protein goosecoid); DMN91_004974 (Uncharacterized protein); X777_04352 (UHRF1-binding protein 1-like protein); X777_03828 (Homeobox protein HMX3); DMN91_001323 (Dystrobrevin beta); X777_03964 (Radial spoke head protein 3-like protein); X777_15921 (TBC domain-containing protein kinase-like protein); X777_13509 (BESS domain-containing protein); X777_12029 (Mic1 domain-containing protein); X777_07823 (Segmentation protein paired); X777_12048 (KLRAQ motif-containing protein); DMN91_010737 (Histone H4 transcription factor)
Mixed, incl. Rab protein signal transduction, and Embryonic foregut morphogenesis: X777_15653 (T-box transcription factor TBX1); X777_14065 (Uncharacterized protein); X777_09522 (Uncharacterized protein); DMN91_006697 (BarH-like 1 homeobox protein); DMN91_007916 (Protein sister of odd and bowel); X777_06700 (RNase H domain-containing protein); X777_07378 (Uncharacterized protein); X777_05861 (Uncharacterized protein); X777_06778 (Protein bowel); X777_04352 (UHRF1-binding protein 1-like protein); X777_03828 (Homeobox protein HMX3); DMN91_001323 (Dystrobrevin beta); X777_03964 (Radial spoke head protein 3-like protein); X777_15921 (TBC domain-containing protein kinase-like protein); X777_12029 (Mic1 domain-containing protein); X777_07823 (Segmentation protein paired); X777_12048 (KLRAQ motif-containing protein); DMN91_010737 (Histone H4 transcription factor)
Mostly uncharacterized, incl. Embryonic foregut morphogenesis, and EF hand: X777_15653 (T-box transcription factor TBX1); X777_14065 (Uncharacterized protein); DMN91_006697 (BarH-like 1 homeobox protein); DMN91_007916 (Protein sister of odd and bowel); X777_07378 (Uncharacterized protein); X777_05861 (Uncharacterized protein); X777_06778 (Protein bowel); X777_03828 (Homeobox protein HMX3); DMN91_001323 (Dystrobrevin beta); X777_03964 (Radial spoke head protein 3-like protein); X777_07823 (Segmentation protein paired); X777_12048 (KLRAQ motif-containing protein); DMN91_010737 (Histone H4 transcription factor)
Mixed, incl. EF hand, and Rab protein signal transduction: X777_14065 (Uncharacterized protein); DMN91_006697 (BarH-like 1 homeobox protein); DMN91_001323 (Dystrobrevin beta); X777_12048 (KLRAQ motif-containing protein); DMN91_010737 (Histone H4 transcription factor)
Mixed, incl. Embryonic foregut morphogenesis, and Organic hydroxy compound transmembrane transporter activity: DMN91_007916 (Protein sister of odd and bowel); X777_07378 (Uncharacterized protein); X777_06778 (Protein bowel); X777_03964 (Radial spoke head protein 3-like protein); X777_07823 (Segmentation protein paired)
Mixed, incl. Mon1-Ccz1 complex, and Ribonuclease H domain: X777_09522 (Uncharacterized protein); X777_06700 (RNase H domain-containing protein); X777_04352 (UHRF1-binding protein 1-like protein); X777_15921 (TBC domain-containing protein kinase-like protein); X777_12029 (Mic1 domain-containing protein)
Mixed, incl. RNA polymerase transcription factor SL1 complex, and BESS motif: X777_15607 (Uncharacterized protein); DMN91_005323 (Uncharacterized protein); X777_11663 (Uncharacterized protein); X777_09895 (Uncharacterized protein); DMN91_001310 (Homeobox protein goosecoid); DMN91_004974 (Uncharacterized protein); X777_13509 (BESS domain-containing protein)
Mixed, incl. Cardioblast differentiation, and Oncogene Induced Senescence: DMN91_001140 (Motor neuron and pancreas homeobox protein); X777_13226 (Uncharacterized protein); X777_09747 (Twist-related protein); X777_06977 (DNA-binding protein D-ETS-3); X777_04785 (CD63 antigen); X777_03322 (Mitochondrial 2-oxodicarboxylate carrier); X777_16939 (T-box transcription factor TBX20); X777_16945 (T-box transcription factor TBX20); X777_16942 (Uncharacterized protein); X777_16940 (T-box protein H15); X777_16946 (T-box protein H15)
T-box superfamily, and Lysine catabolism: X777_09747 (Twist-related protein); X777_03322 (Mitochondrial 2-oxodicarboxylate carrier); X777_16939 (T-box transcription factor TBX20); X777_16945 (T-box transcription factor TBX20); X777_16940 (T-box protein H15); X777_16946 (T-box protein H15)
Mixed, incl. NUC153 domain, and Positive regulation of telomerase activity: X777_00102 (Nucleolar MIF4G domain-containing protein); X777_12759 (Nucleolar MIF4G domain-containing protein); DMN91_008685 (Nuclear valosin-containing protein-like protein); X777_15323 (RNA-binding protein); X777_08205 (ESF1-like protein); X777_07955 (RNA helicase)
Mixed, incl. Glycoprotein complex, and Nuclear membrane protein complex: X777_01506 (Uncharacterized protein); X777_11499 (Zeta-sarcoglycan); X777_11263 (Ankyrin-2); DMN91_006041 (Torsin-like protein); DMN91_005673 (KTI12-like protein); X777_12209 (Myelin transcription factor 1-like protein); X777_09701 (Uncharacterized protein); X777_10533 (Tankyrase-1); X777_09022 (Wilms tumor protein 1-interacting protein-like protein); X777_08065 (Epsilon-sarcoglycan); X777_07066 (Beta-sarcoglycan); DMN91_004944 (Uncharacterized protein); X777_07003 (Uncharacterized protein); X777_06033 (Uncharacterized protein); X777_05120 (Beta-1-syntrophin); X777_05117 (Beta-1-syntrophin); X777_05406 (Dystrophin-like protein); X777_05116 (Beta-1-syntrophin); X777_04337 (Dystrophin, isoforms A/C/F/G/H); X777_04348 (Dystrophin); X777_03680 (Filamin-B); X777_04339 (Dystrophin, isoform D); X777_04344 (Dystrophin, isoform B); X777_02292 (Uncharacterized protein); X777_01307 (Gamma-1-syntrophin); X777_02053 (Pleckstrin-like proteiny domain-containing family G member); X777_14764 (Uncharacterized protein); X777_14862 (PH domain-containing protein); DMN91_001071 (Lipoma-preferred partner-like protein); X777_07876 (Protein OSCP1); X777_08451 (Dystrophin, isoform D)
Mixed, incl. Glycoprotein complex, and Nuclear membrane protein complex: X777_01506 (Uncharacterized protein); X777_11499 (Zeta-sarcoglycan); DMN91_006041 (Torsin-like protein); DMN91_005673 (KTI12-like protein); X777_12209 (Myelin transcription factor 1-like protein); X777_09022 (Wilms tumor protein 1-interacting protein-like protein); X777_08065 (Epsilon-sarcoglycan); X777_07066 (Beta-sarcoglycan); DMN91_004944 (Uncharacterized protein); X777_06033 (Uncharacterized protein); X777_05120 (Beta-1-syntrophin); X777_05117 (Beta-1-syntrophin); X777_05406 (Dystrophin-like protein); X777_05116 (Beta-1-syntrophin); X777_04337 (Dystrophin, isoforms A/C/F/G/H); X777_04348 (Dystrophin); X777_03680 (Filamin-B); X777_04339 (Dystrophin, isoform D); X777_04344 (Dystrophin, isoform B); X777_01307 (Gamma-1-syntrophin); X777_02053 (Pleckstrin-like proteiny domain-containing family G member); X777_14764 (Uncharacterized protein); X777_14862 (PH domain-containing protein); DMN91_001071 (Lipoma-preferred partner-like protein); X777_07876 (Protein OSCP1); X777_08451 (Dystrophin, isoform D)
Glycoprotein complex: X777_11499 (Zeta-sarcoglycan); DMN91_005673 (KTI12-like protein); X777_08065 (Epsilon-sarcoglycan); X777_05120 (Beta-1-syntrophin); X777_05117 (Beta-1-syntrophin); X777_05116 (Beta-1-syntrophin); X777_04337 (Dystrophin, isoforms A/C/F/G/H); X777_04348 (Dystrophin); X777_04339 (Dystrophin, isoform D); X777_04344 (Dystrophin, isoform B); X777_14764 (Uncharacterized protein); X777_08451 (Dystrophin, isoform D)
Syntrophin, and CD20-like family: X777_11499 (Zeta-sarcoglycan); X777_05120 (Beta-1-syntrophin); X777_05117 (Beta-1-syntrophin); X777_05116 (Beta-1-syntrophin); X777_14764 (Uncharacterized protein); X777_08451 (Dystrophin, isoform D)
Mixed, incl. Nuclear membrane protein complex, and Filamin family: X777_01506 (Uncharacterized protein); DMN91_006041 (Torsin-like protein); X777_09022 (Wilms tumor protein 1-interacting protein-like protein); DMN91_004944 (Uncharacterized protein); X777_06033 (Uncharacterized protein); X777_05406 (Dystrophin-like protein); X777_03680 (Filamin-B); X777_02053 (Pleckstrin-like proteiny domain-containing family G member); X777_14862 (PH domain-containing protein); DMN91_001071 (Lipoma-preferred partner-like protein)
Mixed, incl. Kindlin-2, N-terminal, and Postsynaptic cytoskeleton organization: X777_09022 (Wilms tumor protein 1-interacting protein-like protein); X777_05406 (Dystrophin-like protein); X777_02053 (Pleckstrin-like proteiny domain-containing family G member); X777_14862 (PH domain-containing protein); DMN91_001071 (Lipoma-preferred partner-like protein)
Mixed, incl. Nuclear export signal receptor activity, and Monocarboxylic acid transmembrane transporter activity: X777_03186 (F-box/LRR-repeat protein); DMN91_001451 (Protein phosphatase 1G); X777_15222 (Monocarboxylate transporter); X777_12748 (Chibby-like protein); X777_12790 (Uncharacterized protein); X777_12794 (Uncharacterized protein); X777_12938 (FMRFamide receptor); X777_12553 (Uncharacterized protein); X777_12554 (CLIP-associating protein); X777_12791 (Uncharacterized protein); X777_11230 (Uncharacterized protein); X777_12552 (CLIP-associating protein); DMN91_007252 (Fas apoptotic inhibitory molecule); DMN91_000586 (Brain tumor protein); X777_05605 (Uncharacterized protein); X777_05602 (Exportin-7); X777_06051 (Coiled-coil domain-containing protein); DMN91_009734 (Alsin); DMN91_008716 (Uncharacterized protein); DMN91_008682 (Importin-13); X777_02795 (Exportin-4); X777_14742 (FMRFamide receptor); X777_01348 (Phosphoribosylformylglycinamidine synthase); X777_15911 (Uncharacterized protein); inx-2 (Innexin); X777_13077 (Importin-11); X777_07893 (Exportin-6); X777_13041 (Uncharacterized protein); X777_09398 (BTB domain-containing protein); X777_09399 (Acidic leucine-rich nuclear phosphoprotein 32 family member A); DMN91_006565 (Uncharacterized protein); X777_11970 (Exportin-6-B)
Mixed, incl. Basal cortex, and Protein of unknown function DUF229: X777_03186 (F-box/LRR-repeat protein); X777_15222 (Monocarboxylate transporter); X777_12938 (FMRFamide receptor); X777_12553 (Uncharacterized protein); X777_12554 (CLIP-associating protein); X777_11230 (Uncharacterized protein); X777_12552 (CLIP-associating protein); DMN91_007252 (Fas apoptotic inhibitory molecule); DMN91_000586 (Brain tumor protein); X777_05605 (Uncharacterized protein); DMN91_008716 (Uncharacterized protein); X777_14742 (FMRFamide receptor); X777_15911 (Uncharacterized protein); inx-2 (Innexin); X777_13041 (Uncharacterized protein); DMN91_006565 (Uncharacterized protein)
Mixed, incl. Serpentine type 7TM GPCR chemoreceptor Srw, and F-box only protein 33/F-box/LRR-repeat protein 12: X777_03186 (F-box/LRR-repeat protein); X777_15222 (Monocarboxylate transporter); X777_12938 (FMRFamide receptor); DMN91_000586 (Brain tumor protein); X777_14742 (FMRFamide receptor); inx-2 (Innexin)
Mixed, incl. Polar microtubule, and Larval central nervous system remodeling: X777_12553 (Uncharacterized protein); X777_12554 (CLIP-associating protein); X777_12552 (CLIP-associating protein); DMN91_007252 (Fas apoptotic inhibitory molecule); X777_13041 (Uncharacterized protein); DMN91_006565 (Uncharacterized protein)
Mixed, incl. Nuclear export signal receptor activity, and HuR (ELAVL1) binds and stabilizes mRNA: DMN91_001451 (Protein phosphatase 1G); X777_12748 (Chibby-like protein); X777_05602 (Exportin-7); X777_06051 (Coiled-coil domain-containing protein); DMN91_009734 (Alsin); DMN91_008682 (Importin-13); X777_02795 (Exportin-4); X777_01348 (Phosphoribosylformylglycinamidine synthase); X777_13077 (Importin-11); X777_07893 (Exportin-6); X777_09398 (BTB domain-containing protein); X777_09399 (Acidic leucine-rich nuclear phosphoprotein 32 family member A); X777_11970 (Exportin-6-B)
Exportin-6, and Vacuolar sorting protein 9 (VPS9) domain: X777_12748 (Chibby-like protein); DMN91_009734 (Alsin); X777_07893 (Exportin-6); X777_09399 (Acidic leucine-rich nuclear phosphoprotein 32 family member A); X777_11970 (Exportin-6-B)
Preribosome, small subunit precursor, and Ribosomal RNA adenine dimethylase: X777_15476 (RRP12-like protein); DMN91_000735 (Serine/threonine-protein kinase RIO2); X777_14525 (Pre-rRNA-processing protein TSR1-like protein); X777_15264 (Pre-rRNA-processing protein TSR1-like protein); X777_08505 (RNA-binding protein NOB1); DMN91_012578 (rRNA adenine N(6)-methyltransferase); DMN91_002763 (Uncharacterized protein); X777_01004 (GRIP and coiled-coil domain-containing protein); DMN91_002414 (LTV1-like protein); DMN91_009234 (Casein kinase I isoform epsilon); DMN91_004786 (Serine/threonine-protein kinase RIO1)
Mixed, incl. Exportin 4/7-like, and GMP biosynthetic process: X777_05602 (Exportin-7); X777_06051 (Coiled-coil domain-containing protein); DMN91_008682 (Importin-13); X777_02795 (Exportin-4); X777_01348 (Phosphoribosylformylglycinamidine synthase); X777_13077 (Importin-11)
RIO kinase, and GRIP domain: DMN91_000735 (Serine/threonine-protein kinase RIO2); X777_08505 (RNA-binding protein NOB1); X777_01004 (GRIP and coiled-coil domain-containing protein); DMN91_002414 (LTV1-like protein); DMN91_004786 (Serine/threonine-protein kinase RIO1)
Mixed, incl. Telomere Extension By Telomerase, and FAD-binding 8: X777_00228 (ATP-dependent DNA helicase); X777_00442 (ATP-dependent DNA helicase); X777_15349 (Monocyte to macrophage differentiation factor); X777_12714 (Uncharacterized protein); DMN91_004765 (Uncharacterized protein); X777_13797 (ATP-dependent DNA helicase PIF1); X777_13723 (ATP-dependent DNA helicase); X777_11766 (Rhomboid-related protein); X777_12842 (alpha-1,2-Mannosidase); X777_12327 (ATP-dependent DNA helicase PIF1); X777_10437 (ATP-dependent DNA helicase PIF1); X777_10247 (ATP-dependent DNA helicase); X777_10809 (Dual oxidase); X777_10741 (ATP-dependent DNA helicase); X777_09196 (ATP-dependent DNA helicase PIF1); X777_08603 (ATP-dependent DNA helicase PIF1); X777_09745 (ATP-dependent DNA helicase); X777_07157 (SUZ domain-containing protein); DMN91_000872 (Protein NipSnap); X777_05759 (ATP-dependent DNA helicase); X777_05461 (ATP-dependent DNA helicase PIF1); PIF1 (ATP-dependent DNA helicase PIF1); X777_05233 (NADPH oxidase); X777_05760 (ATP-dependent DNA helicase PIF1); X777_02723 (Dual oxidase); DMN91_000646 (Dual oxidase maturation factor); X777_02098 (Calpain-D); X777_02000 (ATP-dependent DNA helicase PIF1); X777_00878 (Methenyltetrahydrofolate synthase domain-containing protein); X777_13390 (Dual oxidase maturation factor); X777_08225 (PR domain zinc finger protein); X777_07351 (Peptidyl-prolyl cis-trans isomerase FKBP4); X777_03410 (Uncharacterized protein); DMN91_011167 (Uncharacterized protein); X777_03411 (Uncharacterized protein); X777_03409 (Sorbin and SH3 domain-containing protein)
Mixed, incl. FAD-binding 8, and Dual oxidase maturation factor: X777_15349 (Monocyte to macrophage differentiation factor); X777_12714 (Uncharacterized protein); DMN91_004765 (Uncharacterized protein); X777_11766 (Rhomboid-related protein); X777_12842 (alpha-1,2-Mannosidase); X777_10809 (Dual oxidase); X777_07157 (SUZ domain-containing protein); DMN91_000872 (Protein NipSnap); X777_05233 (NADPH oxidase); X777_02723 (Dual oxidase); DMN91_000646 (Dual oxidase maturation factor); X777_02098 (Calpain-D); X777_00878 (Methenyltetrahydrofolate synthase domain-containing protein); X777_13390 (Dual oxidase maturation factor); X777_08225 (PR domain zinc finger protein); X777_07351 (Peptidyl-prolyl cis-trans isomerase FKBP4); X777_03410 (Uncharacterized protein); DMN91_011167 (Uncharacterized protein); X777_03411 (Uncharacterized protein); X777_03409 (Sorbin and SH3 domain-containing protein)
Mixed, incl. Regulation of TP53 Expression, and Regulation of smooth muscle contraction: X777_05233 (NADPH oxidase); X777_02098 (Calpain-D); X777_08225 (PR domain zinc finger protein); X777_03410 (Uncharacterized protein); X777_03411 (Uncharacterized protein); X777_03409 (Sorbin and SH3 domain-containing protein)
Mixed, incl. SUZ domain, and 5-formyltetrahydrofolate cyclo-ligase: X777_15349 (Monocyte to macrophage differentiation factor); X777_12714 (Uncharacterized protein); DMN91_004765 (Uncharacterized protein); X777_11766 (Rhomboid-related protein); X777_12842 (alpha-1,2-Mannosidase); X777_07157 (SUZ domain-containing protein); DMN91_000872 (Protein NipSnap); X777_00878 (Methenyltetrahydrofolate synthase domain-containing protein); X777_07351 (Peptidyl-prolyl cis-trans isomerase FKBP4); DMN91_011167 (Uncharacterized protein)
Mixed, incl. SUZ domain, and 5-formyltetrahydrofolate cyclo-ligase: X777_07157 (SUZ domain-containing protein); DMN91_000872 (Protein NipSnap); X777_00878 (Methenyltetrahydrofolate synthase domain-containing protein); X777_07351 (Peptidyl-prolyl cis-trans isomerase FKBP4); DMN91_011167 (Uncharacterized protein)
PIF1-like helicase, and Helicase: X777_00228 (ATP-dependent DNA helicase); X777_00442 (ATP-dependent DNA helicase); X777_13797 (ATP-dependent DNA helicase PIF1); X777_13723 (ATP-dependent DNA helicase); X777_12327 (ATP-dependent DNA helicase PIF1); X777_10437 (ATP-dependent DNA helicase PIF1); X777_10247 (ATP-dependent DNA helicase); X777_10741 (ATP-dependent DNA helicase); X777_09196 (ATP-dependent DNA helicase PIF1); X777_08603 (ATP-dependent DNA helicase PIF1); X777_09745 (ATP-dependent DNA helicase); X777_05759 (ATP-dependent DNA helicase); X777_05461 (ATP-dependent DNA helicase PIF1); PIF1 (ATP-dependent DNA helicase PIF1); X777_05760 (ATP-dependent DNA helicase PIF1); X777_02000 (ATP-dependent DNA helicase PIF1)
Helicase, and PIF1-like helicase: X777_00228 (ATP-dependent DNA helicase); X777_00442 (ATP-dependent DNA helicase); X777_13723 (ATP-dependent DNA helicase); X777_10437 (ATP-dependent DNA helicase PIF1); X777_10247 (ATP-dependent DNA helicase); X777_09196 (ATP-dependent DNA helicase PIF1); X777_08603 (ATP-dependent DNA helicase PIF1); X777_05759 (ATP-dependent DNA helicase); X777_05461 (ATP-dependent DNA helicase PIF1); X777_05760 (ATP-dependent DNA helicase PIF1); X777_02000 (ATP-dependent DNA helicase PIF1)
Helicase, and PIF1-like helicase: X777_00228 (ATP-dependent DNA helicase); X777_13723 (ATP-dependent DNA helicase); X777_10247 (ATP-dependent DNA helicase); X777_08603 (ATP-dependent DNA helicase PIF1); X777_05461 (ATP-dependent DNA helicase PIF1); X777_02000 (ATP-dependent DNA helicase PIF1)
Mixed, incl. START domain, and Serine/threonine-protein kinase, active site: X777_00062 (Disco-interacting protein 2-like protein B-A); DMN91_005321 (SGT1-like protein ecdysoneless); DMN91_005464 (Protein kinase DC2); X777_13244 (Calmodulin-binding transcription activator); DMN91_004761 (Serine/threonine-protein kinase SBK1); X777_13624 (Serine/threonine-protein kinase); X777_11659 (Armadillo repeat-containing protein 6-like protein); X777_11438 (Calcium-dependent secretion activator); DMN91_005280 (StAR-related lipid transfer protein 7, mitochondrial); X777_11246 (THAP-type domain-containing protein); DMN91_006107 (Myosin light chain kinase, smooth muscle); X777_11104 (THAP-type domain-containing protein); X777_10555 (Uncharacterized protein); X777_11185 (Casein kinase I isoform gamma-3); X777_10036 (Myelin gene regulatory factor); X777_07704 (THAP-type domain-containing protein); X777_06857 (4F5 domain-containing protein); X777_06667 (Uncharacterized protein); X777_05567 (Uncharacterized protein); X777_04479 (Putative tRNA pseudouridine synthase Pus10); DMN91_006877 (Uncharacterized protein); X777_04780 (Uncharacterized protein); X777_04292 (THAP-type domain-containing protein); X777_04034 (THAP-type domain-containing protein); X777_03592 (StAR-related lipid transfer protein); DMN91_006922 (Collagen type IV alpha-3-binding protein); X777_02465 (Uncharacterized protein); X777_02221 (Serine/threonine-protein kinase 17B); X777_00766 (StAR-related lipid transfer protein); X777_01581 (Uncharacterized protein); DMN91_008041 (Uncharacterized protein); X777_01528 (Fibroblast growth factor receptor); DMN91_007758 (Uncharacterized protein); X777_15808 (N-acylneuraminate-9-phosphatase); X777_15809 (Neurochondrin-like protein); X777_15792 (Uncharacterized protein); X777_00279 (Cyclin-dependent kinase-like protein); X777_15690 (Zinc finger HIT domain-containing protein); DMN91_001389 (Cyclin-dependent kinase-like protein); DMN91_011157 (Protein TSSC4); DMN91_009997 (Armadillo repeat-containing protein); X777_14576 (THAP-type domain-containing protein); X777_14593 (Uncharacterized protein); X777_13395 (Disco-interacting protein); DMN91_009959 (Serine/threonine-protein kinase ICK); X777_13981 (Protein kinase C); X777_08442 (PCTP-like protein); DMN91_004339 (Intersectin-1); X777_14645 (Upstream-binding protein); X777_07337 (Protein grainyhead); X777_03437 (Synaptogyrin-2); X777_07333 (Uncharacterized protein)
Mixed, incl. START domain, and Serine/threonine-protein kinase: X777_00062 (Disco-interacting protein 2-like protein B-A); DMN91_005464 (Protein kinase DC2); X777_13244 (Calmodulin-binding transcription activator); DMN91_004761 (Serine/threonine-protein kinase SBK1); X777_13624 (Serine/threonine-protein kinase); X777_11659 (Armadillo repeat-containing protein 6-like protein); X777_11438 (Calcium-dependent secretion activator); DMN91_005280 (StAR-related lipid transfer protein 7, mitochondrial); DMN91_006107 (Myosin light chain kinase, smooth muscle); X777_10555 (Uncharacterized protein); X777_11185 (Casein kinase I isoform gamma-3); X777_10036 (Myelin gene regulatory factor); X777_06857 (4F5 domain-containing protein); X777_05567 (Uncharacterized protein); X777_04479 (Putative tRNA pseudouridine synthase Pus10); X777_04780 (Uncharacterized protein); X777_03592 (StAR-related lipid transfer protein); DMN91_006922 (Collagen type IV alpha-3-binding protein); X777_02465 (Uncharacterized protein); X777_02221 (Serine/threonine-protein kinase 17B); X777_00766 (StAR-related lipid transfer protein); X777_01581 (Uncharacterized protein); DMN91_008041 (Uncharacterized protein); X777_01528 (Fibroblast growth factor receptor); DMN91_007758 (Uncharacterized protein); X777_15792 (Uncharacterized protein); X777_00279 (Cyclin-dependent kinase-like protein); DMN91_001389 (Cyclin-dependent kinase-like protein); DMN91_009997 (Armadillo repeat-containing protein); X777_13395 (Disco-interacting protein); DMN91_009959 (Serine/threonine-protein kinase ICK); X777_13981 (Protein kinase C); X777_08442 (PCTP-like protein); DMN91_004339 (Intersectin-1); X777_14645 (Upstream-binding protein); X777_07337 (Protein grainyhead); X777_03437 (Synaptogyrin-2); X777_07333 (Uncharacterized protein)
